Organism: Ceratophyllum demersum
Source: MapMan bin assignment (PLAZA 5.0)

Genes assigned to this bin (1):
- CDE05G0358

MapMan bin: RNA biosynthesis > RNA polymerase II-dependent transcription > transcription elongation > PAF1C transcription initiation and elongation complex > component VIP3/SKI8
Identifier: 15.3.5.1.6
Parent bin: RNA biosynthesis > RNA polymerase II-dependent transcription > transcription elongation > PAF1C transcription initiation and elongation complex
